Organism: Marchantia polymorpha
Source: MapMan bin assignment (PLAZA 5.0)

Genes assigned to this bin (1):
- Mapoly0043s0046

MapMan bin: Protein biosynthesis > organelle machinery > plastidial ribosome > large ribosomal subunit proteome > component psRPL34
Identifier: 17.7.2.1.29
Parent bin: Protein biosynthesis > organelle machinery > plastidial ribosome > large ribosomal subunit proteome
